UDP-alpha-D-glucuronate biosynthesis in Marichromatium purpuratum 984

Class: Nucleotide-sugar biosynthesis. Proteins placed by automatic annotation (unreviewed entries).

Sub-pathway: UDP-alpha-D-glucuronate from UDP-alpha-D-glucose
Step 1 of 1: UDP-glucose 6-dehydrogenase (EC 1.1.1.22). Genes: MARPU_03625 (W0DWS8)
  UDP-alpha-D-glucose + 2 NAD(+) + H2O = UDP-alpha-D-glucuronate + 2 NADH + 3 H(+) [RHEA:23596]
